Isopentenyl diphosphate biosynthesis via DXP pathway in Martinezella leucaenae

Class: Isoprenoid biosynthesis. Proteins placed by automatic annotation (unreviewed entries).

Sub-pathway: isopentenyl diphosphate from 1-deoxy-D-xylulose 5-phosphate
Step 1 of 6: 1-deoxy-D-xylulose-5-phosphate reductoisomerase (EC 1.1.1.267). Genes: dxr (GGE60_002312, A0A7W7EJU0)
  2-C-methyl-D-erythritol 4-phosphate + NADP(+) = 1-deoxy-D-xylulose 5-phosphate + NADPH + H(+) [RHEA:13717]
Step 3 of 6: 4-(cytidine 5'-diphospho)-2-C-methyl-D-erythritol kinase (EC 2.7.1.148). Genes: ispE (GGE60_002654, A0A7W6ZTM5)
  4-CDP-2-C-methyl-D-erythritol + ATP = 4-CDP-2-C-methyl-D-erythritol 2-phosphate + ADP + H(+) [RHEA:18437]
Step 4 of 6: 2-C-methyl-D-erythritol 2,4-cyclodiphosphate synthase (EC 4.6.1.12); 2-C-methyl-D-erythritol 4-phosphate cytidylyltransferase (EC 2.7.7.60). Genes: ispDF (GGE60_003759, A0A7W6ZWT5)
  4-CDP-2-C-methyl-D-erythritol 2-phosphate = 2-C-methyl-D-erythritol 2,4-cyclic diphosphate + CMP [RHEA:23864]
  2-C-methyl-D-erythritol 4-phosphate + CTP + H(+) = 4-CDP-2-C-methyl-D-erythritol + diphosphate [RHEA:13429]
Step 5 of 6: (E)-4-hydroxy-3-methylbut-2-enyl-diphosphate synthase (flavodoxin) (EC 1.17.7.3). Genes: ispG (GGE60_001980, A0A7W7EJX3)
  (2E)-4-hydroxy-3-methylbut-2-enyl diphosphate + oxidized [flavodoxin] + H2O + 2 H(+) = 2-C-methyl-D-erythritol 2,4-cyclic diphosphate + reduced [flavodoxin] [RHEA:43604]
Step 6 of 6: 4-hydroxy-3-methylbut-2-enyl diphosphate reductase (EC 1.17.7.4). Genes: ispH (GGE60_002576, A0A7W6ZTU3)
  isopentenyl diphosphate + 2 oxidized [2Fe-2S]-[ferredoxin] + H2O = (2E)-4-hydroxy-3-methylbut-2-enyl diphosphate + 2 reduced [2Fe-2S]-[ferredoxin] + 2 H(+) [RHEA:24488]
  dimethylallyl diphosphate + 2 oxidized [2Fe-2S]-[ferredoxin] + H2O = (2E)-4-hydroxy-3-methylbut-2-enyl diphosphate + 2 reduced [2Fe-2S]-[ferredoxin] + 2 H(+) [RHEA:24825]
